MapMan bin: 7 > 15 > 1 > 1 > 2
Species: Solanum tuberosum
Database: MapMan bin assignment (Mercator4 v7, UniTato)
Identifier: 7.15.1.1.2
Parent bin: Coenzyme metabolism > chlorophyll metabolism > chlorophyll biosynthesis > magnesium-chelatase complex

Genes assigned to this bin (1):
- Soltu.DM.04G010810
